Glutathione metabolism in Eudyptes filholi

Class: Sulfur metabolism. Proteins placed by automatic annotation (unreviewed entries).

Member: gamma-glutamyltransferase (EC 2.3.2.2); glutathione gamma-glutamate hydrolase (EC 3.4.19.13). Genes: GGT1 (FQV13_0002645, A0A8K0FI15)
  an N-terminal (5-L-glutamyl)-[peptide] + an alpha-amino acid = 5-L-glutamyl amino acid + an N-terminal L-alpha-aminoacyl-[peptide] [RHEA:23904]
  an S-substituted glutathione + H2O = an S-substituted L-cysteinylglycine + L-glutamate [RHEA:59468]
  glutathione + H2O = L-cysteinylglycine + L-glutamate [RHEA:28807]
Member: glutathione gamma-glutamate hydrolase (EC 3.4.19.13); gamma-glutamyltransferase (EC 2.3.2.2); leukotriene-C4 hydrolase (EC 3.4.19.14). Genes: GGT5 (FQV13_0002646, A0A8K0FH01)
  glutathione + H2O = L-cysteinylglycine + L-glutamate [RHEA:28807]
  an S-substituted glutathione + H2O = an S-substituted L-cysteinylglycine + L-glutamate [RHEA:59468]
  an N-terminal (5-L-glutamyl)-[peptide] + an alpha-amino acid = 5-L-glutamyl amino acid + an N-terminal L-alpha-aminoacyl-[peptide] [RHEA:23904]
  leukotriene C4 + H2O = leukotriene D4 + L-glutamate [RHEA:31563]
  S-[(2E,6E,10E)-geranylgeranyl]-L-glutathione + H2O = S-[(2E,6E,10E)-geranylgeranyl]-L-cysteinylglycine + L-glutamate [RHEA:65120]
